A KEGG organism pathway
Organism: Mongoliitalea daihaiensis (Prokaryotes > Bacteria > Bacteroidota > Mongoliitalea)
Projected from a reference pathway through KEGG orthologs, so not all of it need apply to this organism.

[Interactions and regulation (reference wiring, genes placed by orthology)]
Orthophosphate is linked to IPZ59_01340 [phoR]/IPZ59_03670 [phoR] (relation type not given).
IPZ59_01340 [phoR]/IPZ59_03670 [phoR] activates IPZ59_01345 [phoB1]/IPZ59_06285 [phoB1]/IPZ59_11895 [phoB1] by phosphorylation.
IPZ59_01345 [phoB1]/IPZ59_06285 [phoB1]/IPZ59_11895 [phoB1] induces expression of IPZ59_11965 [ALP] and IPZ59_00190 [phoD].
Potassium cation activates IPZ59_14125 [kdpD].

[Genes]
IPZ59_01340: ATP-binding protein [K07636; EC 2.7.13.3]
IPZ59_03670: HAMP domain-containing histidine kinase [K07636; EC 2.7.13.3]
IPZ59_01345: response regulator transcription factor [K07658]
IPZ59_06285: response regulator [K07658]
IPZ59_11895: response regulator [K07658]
IPZ59_11965: alkaline phosphatase [K01077; EC 3.1.3.1]
IPZ59_00190: alkaline phosphatase family protein [K01113; EC 3.1.3.1]
IPZ59_18210: TolC family protein [K07796]
IPZ59_18205: efflux RND transporter periplasmic adaptor subunit [K07798]
IPZ59_18220: efflux RND transporter permease subunit [K07787]
IPZ59_14125: universal stress protein [K07646; EC 2.7.13.3]
kdpA (IPZ59_14105): potassium-transporting ATPase subunit KdpA [K01546]
kdpB (IPZ59_14110): potassium-transporting ATPase subunit KdpB [K01547; EC 7.2.2.6]
kdpC (IPZ59_14115): potassium-transporting ATPase subunit KdpC [K01548]
IPZ59_09795: COX15/CtaA family protein [K02259; EC 1.17.99.9]
IPZ59_11915: response regulator [K07668]
dnaA (IPZ59_19765): chromosomal replication initiator protein DnaA [K02313]
IPZ59_09040: M15 family metallopeptidase [K08641; EC 3.4.13.22]
IPZ59_01385: response regulator transcription factor [K08083]
IPZ59_18930: MFS transporter [K08177]
IPZ59_12315: response regulator transcription factor [K07692]
IPZ59_07950: P-II family nitrogen regulator [K04751]
IPZ59_10325: glutamine synthetase III [K01915; EC 6.3.1.2]
IPZ59_13115: sigma-54-dependent Fis family transcriptional regulator [K07713]
IPZ59_18865: short-chain fatty acid transporter [K02106]
IPZ59_13945: acetyl-CoA C-acyltransferase [K00626; EC 2.3.1.9]
rpoN (IPZ59_00485): RNA polymerase factor sigma-54 [K03092]
IPZ59_06355: PAS domain-containing protein [K13924; EC 2.1.1.80, 3.1.1.61]
IPZ59_17055: PAS domain S-box protein [K13924; EC 2.1.1.80, 3.1.1.61]
IPZ59_19680: PAS domain-containing protein [K13924; EC 2.1.1.80, 3.1.1.61]
IPZ59_00820: response regulator [K13589]
IPZ59_04340: TRAP transporter substrate-binding protein [K11688]
IPZ59_04335: TRAP transporter small permease [K11689]
IPZ59_04330: TRAP transporter large permease subunit [K11690]
IPZ59_19395: glutaminase [K01425; EC 3.5.1.2]
glsA (IPZ59_19660): glutaminase A [K01425; EC 3.5.1.2]
IPZ59_00925: c-type cytochrome [K08738]
ccoN (IPZ59_09860): cytochrome-c oxidase, cbb3-type subunit I [K15862; EC 7.1.1.9]
IPZ59_09870: c-type cytochrome [K00406]
IPZ59_07710: TolC family protein [K12340]
IPZ59_08595: TolC family protein [K12340]
IPZ59_10925: TolC family protein [K12340]
IPZ59_11830: TolC family protein [K12340]
IPZ59_08755: low molecular weight phosphotyrosine protein phosphatase [K25307; EC 3.1.3.48]
IPZ59_15230: polysaccharide biosynthesis tyrosine autokinase [K16692; EC 2.7.10.3]
IPZ59_17000: polysaccharide biosynthesis tyrosine autokinase [K16692; EC 2.7.10.3]
IPZ59_19310: polysaccharide biosynthesis tyrosine autokinase [K16692; EC 2.7.10.3]
wecB (IPZ59_06150): UDP-N-acetylglucosamine 2-epimerase (non-hydrolyzing) [K01791; EC 5.1.3.14]
IPZ59_00100: cellulase family glycosylhydrolase [K01179; EC 3.2.1.4]
IPZ59_02365: cellulase family glycosylhydrolase [K01179; EC 3.2.1.4]

This pathway is Two-component system - Mongoliitalea daihaiensis.
KEGG pathway mda02020
Class: Environmental Information Processing > Signal transduction

Two-component signal transduction systems enable bacteria to sense, respond, and adapt to changes in their environment or in their intracellular state. Each two-component system consists of a sensor protein-histidine kinase (HK) and a response regulator (RR). In the prototypical two-component pathway, the sensor HK phosphorylates its own conserved His residue in response to a signal(s) in the environment. Subsequently, the phosphoryl group of HK is transferred onto a specific Asp residue on the RR. The activated RR can then effect changes in cellular physiology, often by regulating gene expression. Two-component pathways thus often enable cells to sense and respond to stimuli by inducing changes in transcription.
